Organism: Micromonospora arida. Proteins placed by automatic annotation (unreviewed entries).

Sub-pathway: 7,8-diaminononanoate from 8-amino-7-oxononanoate (SAM route)
Step 1 of 1: adenosylmethionine--8-amino-7-oxononanoate transaminase (EC 2.6.1.62). Genes: bioA (DLJ58_03730, A0A3N9XL35)
  (8S)-8-amino-7-oxononanoate + S-adenosyl-L-methionine = S-adenosyl-4-methylsulfanyl-2-oxobutanoate + (7R,8S)-7,8-diammoniononanoate [RHEA:16861]

Sub-pathway: biotin from 7,8-diaminononanoate
Step 1 of 2: dethiobiotin synthase (EC 6.3.3.3). Genes: bioD (DLJ58_10865, A0A3N9XCC7)
  (7R,8S)-7,8-diammoniononanoate + CO2 + ATP = (4R,5S)-dethiobiotin + ADP + phosphate + 3 H(+) [RHEA:15805]
Step 2 of 2: biotin synthase (EC 2.8.1.6). Genes: bioB (DLJ58_10875, A0A3N9XC44)
  (4R,5S)-dethiobiotin + (sulfur carrier)-SH + 2 reduced [2Fe-2S]-[ferredoxin] + 2 S-adenosyl-L-methionine = (sulfur carrier)-H + biotin + 2 5'-deoxyadenosine + 2 L-methionine + 2 oxidized [2Fe-2S]-[ferredoxin] [RHEA:22060]

Pathway: biotin biosynthesis (cofactor biosynthesis) in Micromonospora arida.
